EMBL GEMs Anaplasma phagocytophilum str HZ: genome-scale metabolic model of Anaplasma phagocytophilum str HZ
Built automatically with CarveMe from the RefSeq genome (Machado et al. 2018, PMID 30192979).

The model has 859 reactions, 721 metabolites and 199 genes. Metabolites by compartment: cytosol 513, periplasm 120, extracellular space 88.
The model file names no subsystems; reactions are grouped by the subsystem or pathway that their identifiers have in BiGG, VMH, KEGG or MetaCyc, so a group may be only a fragment of its pathway.

Subsystems (reactions, genes):
- Glycerophospholipid metabolism: 98, 8
- Cofactor and Prosthetic Group Biosynthesis: 92, 61
- Exchange and demand reactions: 91, 0
- Cell Envelope Biosynthesis: 75, 5
- Transport, Inner Membrane: 70, 5
- Transport, Outer Membrane Porin: 50, 1
- Nucleotide Salvage Pathway: 47, 18
- Transport: 35, 10
- Inorganic Ion Transport and Metabolism: 28, 10
- Transport, extracellular: 22, 6
- Purine and Pyrimidine Biosynthesis: 22, 18
- Membrane Lipid Metabolism: 18, 6
- Arginine and proline metabolism: 17, 5
- Alternate Carbon Metabolism: 14, 6
- Tyrosine, Tryptophan, and Phenylalanine Metabolism: 12, 3
- PHAs Metabolism: 10, 1
- Folate Metabolism: 10, 5
- Glycolysis / Gluconeogenesis: 10, 10
- Cysteine Metabolism: 9, 10
- Citric Acid Cycle: 8, 7
- 4 hydroxyphenylacetate catabolism: 7, 1
- Aromatic Compound degradation: 7, 0
- Oxidative Phosphorylation: 7, 9
- Reactions with no subsystem: 6, 3
- Vitamins and Cofactor Biosynthesis: 5, 3
- Pentose phosphate pathway: 5, 5
- Transport, Outer Membrane: 4, 1
- Pyrimidine metabolism: 4, 2
- Central Metabolism: 4, 1
- NAD Metabolism: 4, 3
- Riboflavin metabolism: 3, 3
- Nucleotide Metabolism: 3, 3
- Glycine and Serine Metabolism: 3, 1
- Threonine and Lysine Metabolism: 3, 2
- Butanoate metabolism: 3, 0
- Fatty Acid Metabolism: 3, 0
- Anaplerotic Reactions: 3, 3
- Pyruvate metabolism: 2, 0
- Nucleotides and nucleic acids: 2, 0
- Nucleotides: 2, 1
- TCA cycle: 2, 1
- Alanine and Aspartate Metabolism: 2, 1
- Methionine Metabolism: 2, 1
- Folate biosynthesis: 2, 2
- Glycine, serine and threonine metabolism: 2, 0
- Glutamate metabolism: 2, 3
- Biomass and maintenance functions: 2, 2
- Amino acids and related molecules: 2, 0
- Pentose and glucuronate interconversions: 2, 1
- Sulfur metabolism: 2, 0
- Glycine, serine, alanine, and threonine metabolism: 2, 1
- Benzoate degradation: 1, 0
- Coenzymes and prosthetic groups: 1, 1
- Purine metabolism (De novo): 1, 2
- Phenylacetyl-CoA pathway: 1, 0
- One carbon pool by folate: 1, 0
- Glutathione metabolism: 1, 0
- Energy Metabolism: 1, 0
- Citrate cycle (TCA cycle): 1, 1
- ICIT transport: 1, 0
- Channel-type facilitator: 1, 3
- Polyprenyl Metabolism: 1, 1
- Terpenoid backbone biosynthesis: 1, 1
- Other: 1, 0
- Nitrite metabolism: 1, 1
- Phenylalanine metabolism: 1, 0
- Propanoate metabolism: 1, 1
- Histidine metabolism: 1, 1
- Oxidoreduction of electron transfer metabolites: 1, 0
- Cofactor and Prosthetic Group Metabolism: 1, 2

Biomass reaction Biomass reaction: 0.000215957 10-Formyltetrahydrofolate + 0.497466 L-Alanine + 0.000215957 S-Adenosyl-L-methionine + 0.286451 L-Arginine + 0.233442 L-Asparagine + 0.233442 L-Aspartate + 52.4155 ATP + 0.00504062 Calcium + 0.00504062 Chloride + 0.000557809 Coenzyme A + 9.68419e-05 Co2+ + 0.129292 CTP + 0.000686609 Cu2+ + 0.0886878 L-Cysteine + 0.0253397 DATP + 0.0261638 DCTP + 0.0261638 DGTP + 0.0253397 DTTP + 0.000215957 Flavin adenine dinucleotide oxidized + 0.00650293 Fe2+ + 0.00756142 Fe3+ + 0.254849 L-Glutamine + 0.254849 L-Glutamate + 0.59329 Glycine + 0.208303 GTP + 47.0666 H2O + 0.0917461 L-Histidine + 0.281354 L-Isoleucine + 0.189029 Potassium + 0.436303 L-Leucine + 0.332324 L-Lysine + 0.148832 L-Methionine + 0.00840103 Magnesium + 0.000215957 5,10-Methylenetetrahydrofolate + 0.000669178 Mn2+ + 9.68419e-05 Menaquinol 8 + 0.00177318 Nicotinamide adenine dinucleotide + 0.000432883 Nicotinamide adenine dinucleotide phosphate + 0.179414 L-Phenylalanine + 0.214074 L-Proline + 0.000215957 Pyridoxal 5'-phosphate + 0.000215957 Riboflavin + 0.208977 L-Serine + 0.004201 Sulfate + 0.000215957 5,6,7,8-Tetrahydrofolate + 0.000215957 Thiamine diphosphate + 0.245675 L-Threonine + 0.0550478 L-Tryptophan + 0.133541 L-Tyrosine + 0.0968419 Undecaprenyl-diphospho-N-acetylmuramoyl-(N-acetylglucosamine)-L-ala-D-glu-meso-2,6-diaminopimeloyl-D-ala-D-ala + 0.139553 UTP + 0.409798 L-Valine + 0.000330231 Zinc => 52.2462 ADP + 52.2462 H+ + 52.242 Phosphate + 0.749462 Diphosphate